Organism: Sequoiadendron giganteum
Source: MapMan bin assignment (PLAZA 5.0)

Factor (1):
SEGI_22650

MapMan bin: Cellular respiration > oxidative phosphorylation > NADH dehydrogenase complex > assembly
Identifier: 2.4.1.5
Parent bin: Cellular respiration > oxidative phosphorylation > NADH dehydrogenase complex
Child terms with annotated genes: Cellular respiration > oxidative phosphorylation > NADH dehydrogenase complex > assembly > assembly factor (CIAF1) (1)
